A KEGG organism pathway
Organism: Magallana angulata (Portugese oyster) (Eukaryotes > Animals > other Protostomes > Mollusks)
The steps and any description are KEGG's general ones. This genome's genes are matched to them by orthology.

[Reactions]
- cis-4-Hydroxy-D-proline => 1-Pyrroline-4-hydroxy-2-carboxylate. cis-4-Hydroxy-D-proline + Oxygen <=> 1-Pyrroline-4-hydroxy-2-carboxylate + Hydrogen peroxide (R04221, EC 1.4.3.3). Catalysed by D-amino-acid oxidase: 128160681, 128168372.
- D-Ornithine => 5-Amino-2-oxopentanoic acid. D-Ornithine + H2O + Oxygen <=> 5-Amino-2-oxopentanoic acid + Ammonia + Hydrogen peroxide (R02457, EC 1.4.3.3). Catalysed by D-amino-acid oxidase: 128160681, 128168372.
- D-Arginine => 5-Guanidino-2-oxopentanoate. D-Arginine + H2O + Oxygen <=> 5-Guanidino-2-oxopentanoate + Ammonia + Hydrogen peroxide (R02923, EC 1.4.3.3). Catalysed by D-amino-acid oxidase: 128160681, 128168372.
- D-Aspartate => Oxaloacetate. D-Aspartate + H2O + Oxygen <=> Oxaloacetate + Ammonia + Hydrogen peroxide (R00359, EC 1.4.3.1). Catalysed by D-aspartate oxidase: 128189094, 128189168, 128186473, 128188854.
- D-Glutamine => D-Glutamate. D-Glutamine + H2O <=> D-Glutamate + Ammonia (R01579, EC 3.5.1.2). Catalysed by glutaminase: 128191305.
- D-Serine <=> Pyruvate. D-Serine <=> Pyruvate + Ammonia (R00221, EC 4.3.1.18). Catalysed by D-serine ammonia-lyase: 128155984.
- D-Proline => 1-Pyrroline-2-carboxylate. D-Proline + Oxygen <=> 1-Pyrroline-2-carboxylate + Hydrogen peroxide (R02894, EC 1.4.3.3). Catalysed by D-amino-acid oxidase: 128160681, 128168372.
- meso-2,6-Diaminoheptanedioate => L-Lysine. meso-2,6-Diaminoheptanedioate <=> L-Lysine + CO2 (R00451, EC 4.1.1.20). Catalysed by diaminopimelate decarboxylase: 128175852.

The pathway described above: D-Amino acid metabolism - Magallana angulata (Portugese oyster)
KEGG pathway canu00470
Class: Metabolism > Metabolism of other amino acids
